EMBL GEMs Scytonema tolypothrichoides VB 61278: Valine, leucine, and isoleucine metabolism
Organism: Scytonema tolypothrichoides VB 61278
21 reactions and 17 genes.
The model file names no subsystems; reactions are grouped by the subsystem or pathway that their identifiers have in BiGG, VMH, KEGG or MetaCyc, so a group may be only a fragment of its pathway.

- H2O + (S)-3-Hydroxyisobutyryl-CoA -> Coenzyme A + H+ + 3-Hydroxy-2-methylpropanoate in the cytosol. 3-hydroxyisobutyryl-CoA hydrolase (EC 3.1.2.4), no gene assigned.
- Nicotinamide adenine dinucleotide + 3-Hydroxy-2-methylpropanoate -> H+ + Nicotinamide adenine dinucleotide - reduced + (S)-Methylmalonate semialdehyde in the cytosol. 3-hydroxyisobutyrate dehydrogenase (EC 1.1.1.35), no gene assigned.
- O2 + 2 Isobutyryl-CoA -> 2 H2O + 2 2-Methylprop-2-enoyl-CoA in the cytosol. Acyl CoA dehydrogenase  isobutyryl CoA (EC 1.3.99.2), encoded by WP_048868296.1 or WP_083554144.1.
- (R)-2,3-Dihydroxy-3-methylbutanoate -> 3-Methyl-2-oxobutanoate + H2O in the cytosol. Dihydroxy-acid dehydratase (2,3-dihydroxy-3-methylbutanoate) (EC 4.2.1.9), encoded by WP_048866281.1 or WP_048869371.1.
- 3-Methyl-2-oxobutanoate + Acetyl-CoA + H2O -> 3-Carboxy-3-hydroxy-4-methylpentanoate + Coenzyme A + H+ in the cytosol. 2-isopropylmalate synthase (EC 2.3.3.13), encoded by WP_048866686.1 or WP_048866957.1.
- 2-Isopropylmaleate + H2O <-> 3-Carboxy-3-hydroxy-4-methylpentanoate in the cytosol. 2-isopropylmalate hydratase (EC 4.2.1.33), no gene assigned.
- H2O + Nicotinamide adenine dinucleotide + L-Valine <-> 3-Methyl-2-oxobutanoate + H+ + Nicotinamide adenine dinucleotide - reduced + Ammonium in the cytosol. Valine dehydrogenase (EC 1.4.1.23, 1.4.1.9), encoded by WP_048869368.1.
- 2-Oxoglutarate + L-Valine <-> 3-Methyl-2-oxobutanoate + L-Glutamate in the cytosol. Valine transaminase (EC 2.6.1.6), encoded by WP_048866824.1.
- 3-Methyl-2-oxobutanoate + L-Alanine -> Pyruvate + L-Valine in the cytosol. Valine-pyruvate aminotransferase (EC 2.6.1.66), encoded by WP_048866669.1.
- 2-Oxobutanoate + H+ + Pyruvate -> (S)-2-Aceto-2-hydroxybutanoate + CO2 in the cytosol. 2-aceto-2-hydroxybutanoate synthase (EC 2.2.1.6), encoded by WP_048867628.1 and WP_048868066.1 and WP_048869020.1.
- (S)-2-Aceto-2-hydroxybutanoate + H+ + Nicotinamide adenine dinucleotide phosphate - reduced <-> (R)-2,3-Dihydroxy-3-methylpentanoate + Nicotinamide adenine dinucleotide phosphate in the cytosol. Ketol-acid reductoisomerase (2-Acetolactate) (EC 1.1.1.86), encoded by WP_048870514.1.
- (R)-2,3-Dihydroxy-3-methylpentanoate -> (S)-3-Methyl-2-oxopentanoate + H2O in the cytosol. Dihydroxy-acid dehydratase (2,3-dihydroxy-3-methylpentanoate) (EC 4.2.1.9), encoded by WP_048866281.1 or WP_048869371.1.
- 2-Oxoglutarate + L-Isoleucine <-> (S)-3-Methyl-2-oxopentanoate + L-Glutamate in the cytosol. Isoleucine transaminase (EC 2.6.1.42), no gene assigned.
- 2-Oxoglutarate + L-Leucine <-> 4-Methyl-2-oxopentanoate + L-Glutamate in the cytosol. Leucine transaminase (EC 2.6.1.67), encoded by WP_048866824.1.
- H2O + L-Leucine + Nicotinamide adenine dinucleotide <-> 4-Methyl-2-oxopentanoate + H+ + Nicotinamide adenine dinucleotide - reduced + Ammonium in the cytosol. L leucine dehydrogenase (EC 1.4.1.9), encoded by WP_048869368.1.
- H+ + 2 Pyruvate -> (S)-2-Acetolactate + CO2 in the cytosol. Acetolactate synthase (EC 2.2.1.6), encoded by WP_063772986.1 or (WP_048867628.1 and WP_048868066.1 and WP_048869020.1).
- (R)-2,3-Dihydroxy-3-methylbutanoate + Nicotinamide adenine dinucleotide phosphate <-> (S)-2-Acetolactate + H+ + Nicotinamide adenine dinucleotide phosphate - reduced in the cytosol. Ketol-acid reductoisomerase (2,3-dihydroxy-3-methylbutanoate) (EC 1.1.1.86), encoded by WP_048870514.1.
- 3-Carboxy-2-hydroxy-4-methylpentanoate + Nicotinamide adenine dinucleotide -> 3-Carboxy-4-methyl-2-oxopentanoate + H+ + Nicotinamide adenine dinucleotide - reduced in the cytosol. 3-isopropylmalate dehydrogenase (EC 1.1.1.85), encoded by WP_048866304.1.
- 3-Carboxy-4-methyl-2-oxopentanoate + H+ -> 4-Methyl-2-oxopentanoate + CO2 in the cytosol. 2-Oxo-4-methyl-3-carboxypentanoate decarboxylation (EC 1.1.1.85), spontaneous (no gene).
- 3-Carboxy-2-hydroxy-4-methylpentanoate <-> 2-Isopropylmaleate + H2O in the cytosol. 3-isopropylmalate dehydratase (EC 4.2.1.33), no gene assigned.
- L-Threonine -> 2-Oxobutanoate + Ammonium in the cytosol. L-threonine deaminase (EC 4.3.1.19), encoded by WP_048868519.1 or WP_048869066.1.

Genes: WP_048867628.1, WP_048868066.1, WP_048869020.1, WP_063772986.1, WP_048868296.1, WP_083554144.1, WP_048866281.1, WP_048869371.1, WP_048866304.1, WP_048866686.1, WP_048866957.1, WP_048870514.1, WP_048866824.1, WP_048869368.1, WP_048868519.1, WP_048869066.1, WP_048866669.1